A KEGG organism pathway
Organism: Momordica charantia (bitter melon) (Eukaryotes > Plants > Eudicots > Cucumber family)
The steps and any description are KEGG's general ones. This genome's genes are matched to them by orthology.

Interactions and regulation (reference wiring, genes placed by orthology)
Key: -> activation, -| inhibition, => induced expression, =| repressed expression, --- binding, -+- dissociation, ..> indirect effect, -/- lost interaction, ... state change.
ARA6/111012759 [RAB5A] --- VPS34

Genes
SYP81 (111006207): syntaxin-81 [K08492]
111011599: LOW QUALITY PROTEIN: 25.3 kDa vesicle transport protein [K08517]
111016922: 25.3 kDa vesicle transport protein-like [K08517]
111018579: 25.3 kDa vesicle transport protein [K08517]
ARA6 (111006544): ras-related protein RABF1 [K07887]
111012759: ras-related protein RABF2b [K07887]
VPS34 (111004800): phosphatidylinositol 3-kinase, root isoform [K00914; EC 2.7.1.137]
111016598: V-type proton ATPase catalytic subunit [K02145; EC 7.1.2.2]
VAB2 (111007788): V-type proton ATPase subunit [K02147]
DET3 (111011863): V-type proton ATPase subunit [K02148]

The pathway described above: Phagosome - Momordica charantia (bitter melon)
KEGG pathway mcha04145
Class: Cellular Processes > Transport and catabolism
